EMBL GEMs Halomonas subterranea CGMCC 1 6495: Nucleotide Salvage Pathway
Organism: Halomonas subterranea CGMCC 1 6495
93 reactions and 62 genes.
The model file names no subsystems; reactions are grouped by the subsystem or pathway that their identifiers have in BiGG, VMH, KEGG or MetaCyc, so a group may be only a fragment of its pathway.

reaction | equation | compartment | EC | gene rule | PMID
ADK1: Adenylate kinase | AMP + ATP ⇌ 2 ADP | cytosol | 2.7.4.3 | WP_092826370.1 | -
ADK3: Adentylate kinase (GTP) | AMP + GTP ⇌ ADP + GDP | cytosol | 2.7.4.4 | WP_092826370.1 | -
AP4AS: Ap4A synthetase | 2 ATP + H+ → P1,P4-Bis(5'-adenosyl) tetraphosphate + Diphosphate | cytosol | 2.7.7 | WP_092827695.1 | -
AP4AH: Ap4A hydrolase | P1,P4-Bis(5'-adenosyl) tetraphosphate + H2O → 2 ADP + 2 H+ | cytosol | 3.6.1.41 | WP_092826112.1 | -
ATPHs: ATP amine hydrolysis (spontaneous) | ATP + H+ + H2O → ITP + Ammonium | cytosol | 3.5.4.18 | none (spontaneous) | -
ADK4: Adentylate kinase (ITP) | AMP + ITP ⇌ ADP + IDP | cytosol | - | WP_092826370.1 | -
NTP10: Nucleoside-triphosphatase (ITP) | H2O + ITP → H+ + IDP + Phosphate | cytosol | 3.6.1.5 | WP_092825421.1 | -
NTPP9: Nucleoside triphosphate pyrophosphorylase (itp) | H2O + ITP → H+ + IMP + Diphosphate | cytosol | 3.6.1.8 | WP_092824992.1 | -
NTD11: 5'-nucleotidase (IMP) | H2O + IMP → Inosine + Phosphate | cytosol | 3.1.3.5 | WP_092826140.1 | -
PUNP5: Purine-nucleoside phosphorylase (Inosine) | Inosine + Phosphate ⇌ Hypoxanthine + Alpha-D-Ribose 1-phosphate | cytosol | 2.4.2.15 | WP_092826966.1 | -
HXAND: Hypoxanthine dehydrogenase | H2O + Hypoxanthine + NAD+ → H+ + NADH + Xanthine | cytosol | 1.17.1.4 | WP_092828622.1 and WP_092828624.1 | -
PUNP7: Purine-nucleoside phosphorylase (Xanthosine) | Phosphate + Xanthosine ⇌ Alpha-D-Ribose 1-phosphate + Xanthine | cytosol | 2.4.2.1 | WP_092826966.1 | -
PUNP1: Purine-nucleoside phosphorylase (Adenosine) | Adenosine + Phosphate ⇌ Adenine + Alpha-D-Ribose 1-phosphate | cytosol | 2.4.2.1 | WP_092826966.1 | -
ADPT: Adenine phosphoribosyltransferase | Adenine + 5-Phospho-alpha-D-ribose 1-diphosphate → AMP + Diphosphate | cytosol | 2.4.2.8 | WP_089706872.1 | -
PUNP2: Purine-nucleoside phosphorylase (Deoxyadenosine) | Deoxyadenosine + Phosphate ⇌ 2-Deoxy-D-ribose 1-phosphate + Adenine | cytosol | 2.4.2.1 | WP_092826966.1 | -
DURIPP: Deoxyuridine phosphorylase | Deoxyuridine + Phosphate ⇌ 2-Deoxy-D-ribose 1-phosphate + Uracil | cytosol | 2.4.2.4 | WP_092826966.1 or WP_092826970.1 | -
PUNP4: Purine-nucleoside phosphorylase (Deoxyguanosine) | Deoxyguanosine + Phosphate ⇌ 2-Deoxy-D-ribose 1-phosphate + Guanine | cytosol | 2.4.2.4 | WP_092826966.1 | -
PUNP6: Purine-nucleoside phosphorylase (Deoxyinosine) | Deoxyinosine + Phosphate ⇌ 2-Deoxy-D-ribose 1-phosphate + Hypoxanthine | cytosol | 2.4.2.4 | WP_092826966.1 | -
TMDPP: Thymidine phosphorylase | Phosphate + Thymidine ⇌ 2-Deoxy-D-ribose 1-phosphate + Thymine | cytosol | 2.4.2.4 | WP_092826970.1 | -
HXPRT: Hypoxanthine phosphoribosyltransferase (Hypoxanthine) | Hypoxanthine + 5-Phospho-alpha-D-ribose 1-diphosphate → IMP + Diphosphate | cytosol | 2.4.2.8 | WP_066315419.1 or WP_092828861.1 | -
GUAD: Guanine deaminase | Guanine + H+ + H2O → Ammonium + Xanthine | cytosol | 3.5.4.3 | WP_092826807.1 or WP_092828628.1 | -
XAND: Xanthine dehydrogenase | H2O + NAD+ + Xanthine → H+ + NADH + Urate | cytosol | 1.17.1.4 | WP_092828622.1 and WP_092828624.1 | -
XPPT: Xanthine phosphoribosyltransferase | 5-Phospho-alpha-D-ribose 1-diphosphate + Xanthine → Diphosphate + Xanthosine 5'-phosphate | cytosol | 2.4.2.8 | WP_092828861.1 | -
NTD10: 5'-nucleotidase (XMP) | H2O + Xanthosine 5'-phosphate → Phosphate + Xanthosine | cytosol | 3.1.3.5 | WP_092826140.1 | -
GUAPRT: Guanine phosphoribosyltransferase | Guanine + 5-Phospho-alpha-D-ribose 1-diphosphate → GMP + Diphosphate | cytosol | 2.4.2.8 | WP_066315419.1 or WP_092828861.1 | -
GK1: Guanylate kinase (GMP:ATP) | ATP + GMP ⇌ ADP + GDP | cytosol | 2.7.4.8 | WP_066315783.1 or WP_092826924.1 | -
NTD9: 5'-nucleotidase (GMP) | GMP + H2O → Guanosine + Phosphate | cytosol | 3.1.3.5 | WP_092826140.1 | -
PUNP3: Purine-nucleoside phosphorylase (Guanosine) | Guanosine + Phosphate ⇌ Guanine + Alpha-D-Ribose 1-phosphate | cytosol | 2.4.2.15 | WP_092826966.1 | -
UPPRT: Uracil phosphoribosyltransferase | 5-Phospho-alpha-D-ribose 1-diphosphate + Uracil → Diphosphate + UMP | cytosol | 2.4.2.9 | WP_092828865.1 | -
NTD2: 5'-nucleotidase (UMP) | H2O + UMP → Phosphate + Uridine | cytosol | 3.1.3.5 | WP_092826140.1 | -
URIK1: Uridine kinase  ATPUridine | ATP + Uridine → ADP + H+ + UMP | cytosol | 2.7.1.48 | WP_066321750.1 or WP_092829881.1 | -
UMPK: UMP kinase | ATP + UMP ⇌ ADP + UDP | cytosol | 2.7.4.4 | WP_092827646.1 or WP_092829437.1 | -
URIK2: Uridine kinase (GTP:Uridine) | GTP + Uridine → GDP + H+ + UMP | cytosol | 2.7.1.48 | WP_066321750.1 or WP_092829881.1 | -
CSND: Cytosine deaminase | Cytosine + H+ + H2O → Ammonium + Uracil | cytosol | 3.5.4.1 | WP_092824390.1 or WP_092826536.1 | -
CYTK1: Cytidylate kinase (CMP) | ATP + CMP ⇌ ADP + CDP | cytosol | 2.7.4.25 | WP_092829437.1 | -
NDPK3: Nucleoside-diphosphate kinase (ATP:CDP) | ATP + CDP ⇌ ADP + CTP | cytosol | 2.7.4.6 | WP_066321880.1 or WP_092826370.1 | -
NTP5: Nucleoside-triphosphatase (CTP) | CTP + H2O → CDP + H+ + Phosphate | cytosol | 3.6.1.5 | WP_092825421.1 | -
RNDR3: Ribonucleoside-diphosphate reductase (CDP) | CDP + Reduced thioredoxin → DCDP + H2O + Oxidized thioredoxin | cytosol | 1.17.4.1 | WP_066318988.1 or WP_066322112.1 or (WP_082926096.1 and WP_085918803.1) | -
CYTK2: Cytidylate kinase (dCMP) | ATP + DCMP ⇌ ADP + DCDP | cytosol | 2.7.4.25 | WP_092829437.1 | -
NDPK7: Nucleoside-diphosphate kinase (ATP:dCDP) | ATP + DCDP ⇌ ADP + DCTP | cytosol | 2.7.4.6 | WP_066321880.1 or WP_092826370.1 | -
DCTPD: DCTP deaminase | DCTP + H+ + H2O → DUTP + Ammonium | cytosol | 3.5.4.13 | WP_092828837.1 | -
DUTPDP: DUTP diphosphatase | DUTP + H2O → DUMP + H+ + Diphosphate | cytosol | 3.6.1.23 | WP_092827675.1 | -
NTD1: 5'-nucleotidase (dUMP) | DUMP + H2O → Deoxyuridine + Phosphate | cytosol | 3.1.3.89 | WP_092826140.1 | -
TMDS: Thymidylate synthase | DUMP + 5,10-Methylenetetrahydrofolate → 7,8-Dihydrofolate + DTMP | cytosol | 2.1.1.45 | WP_092824495.1 or WP_092825559.1 | -
DTMPK: DTMP kinase | ATP + DTMP ⇌ ADP + DTDP | cytosol | 2.7.4.9 | WP_092825218.1 | -
NDPK4: Nucleoside-diphosphate kinase (ATP:dTDP) | ATP + DTDP ⇌ ADP + DTTP | cytosol | 2.7.4.6 | WP_066321880.1 or WP_092826370.1 | -
NTPP7: Nucleoside triphosphate pyrophosphorylase (dttp) | DTTP + H2O → DTMP + H+ + Diphosphate | cytosol | 3.6.1.19 | WP_092825156.1 | -
NTD5: 5'-nucleotidase (dTMP) | DTMP + H2O → Phosphate + Thymidine | cytosol | 3.1.3.89 | WP_092826140.1 | -
NDPK6: Nucleoside-diphosphate kinase (ATP:dUDP) | ATP + DUDP ⇌ ADP + DUTP | cytosol | 2.7.4.6 | WP_066321880.1 or WP_092826370.1 | -
NTPP3: Nucleoside triphosphate pyrophosphorylase (dctp) | DCTP + H2O → DCMP + H+ + Diphosphate | cytosol | 3.6.1.65 | WP_092825156.1 or WP_092825204.1 or WP_092825946.1 | -
NTD3: 5'-nucleotidase (dCMP) | DCMP + H2O → Deoxycytidine + Phosphate | cytosol | 3.1.3.89 | WP_092826140.1 | -
DCYTD: Deoxycytidine deaminase | Deoxycytidine + H+ + H2O → Deoxyuridine + Ammonium | cytosol | 3.5.4.5 | WP_092826964.1 | -
RNDR3b: Ribonucleoside-diphosphate reductase (CDP) (glutaredoxin) | CDP + Glutaredoxin (reduced) → DCDP + Glutaredoxin (oxidized) + H2O | cytosol | - | (WP_066320490.1 and WP_082926096.1 and WP_085918803.1) or (WP_074395926.1 and WP_082926096.1 and WP_085918803.1) | -
NTPP4: Nucleoside triphosphate pyrophosphorylase (ctp) | CTP + H2O → CMP + H+ + Diphosphate | cytosol | 3.6.1.8 | WP_092825156.1 or WP_092825204.1 or WP_092825946.1 | -
DGUNC: Diguanylate cyclase | 2 GTP → 2 Diphosphate + Cyclic diguanosine monophosphate | cytosol | - | WP_066316481.1 or WP_092824362.1 or WP_092824511.1 or WP_092824830.1 or WP_092825286.1 or WP_092825288.1 or WP_092825545.1 or WP_092825840.1 or WP_092826068.1 or WP_092826650.1 or WP_092827731.1 or WP_092828829.1 or WP_092829048.1 or WP_092829451.1 | -
GTPHs: GTP amine hydrolysis (spontaneous) | GTP + H+ + H2O → Ammonium + XTP | cytosol | - | none (spontaneous) | -
NTPP11: Nucleoside triphosphate pyrophosphorylase (xtp) | H2O + XTP → H+ + Diphosphate + Xanthosine 5'-phosphate | cytosol | 3.6.1.66 | WP_092824992.1 | -
LDGUNPD: Linear diguanylate phosphodiesterase | H2O + 5-Phosphoguanylyl(3->5)guanosine → 2 GMP + H+ | cytosol | - | - | -
MSAR: Malonic semialdehyde reductase | H+ + Malonate semialdehyde + NADPH → 3-Hydroxypropanoate + NADP+ | cytosol | 1.1.1.298 | WP_092824509.1 | -
NDPK1: Nucleoside-diphosphate kinase (ATP:GDP) | ATP + GDP ⇌ ADP + GTP | cytosol | 2.7.4.6 | WP_066321880.1 or WP_092826370.1 | -
NDPK2: Nucleoside-diphosphate kinase (ATP:UDP) | ATP + UDP ⇌ ADP + UTP | cytosol | 2.7.4.6 | WP_066321880.1 or WP_092826370.1 | -
NTPP8: Nucleoside triphosphate pyrophosphorylase (utp) | H2O + UTP → H+ + Diphosphate + UMP | cytosol | 3.6.1.8 | WP_092825156.1 | -
NNATr: Nicotinate-nucleotide adenylyltransferase | ATP + H+ + Nicotinate D-ribonucleotide ⇌ Deamino-NAD+ + Diphosphate | cytosol | 2.7.7.18 | WP_092828409.1 or WP_092828718.1 | -
NTD4: 5'-nucleotidase (CMP) | CMP + H2O → Cytidine + Phosphate | cytosol | 3.1.3.91 | WP_092826140.1 | -
CYTD: Cytidine deaminase | Cytidine + H+ + H2O → Ammonium + Uridine | cytosol | 3.5.4.5 | WP_092826964.1 | -
CYTDK1: ATP:cytidine 5'-phosphotransferase | ATP + Cytidine → ADP + CMP + H+ | cytosol | 2.7.1.48 | WP_066321750.1 or WP_092829881.1 | -
CYTDK2: Cytidine kinase (GTP) | Cytidine + GTP → CMP + GDP + H+ | cytosol | 2.7.1.48 | WP_066321750.1 or WP_092829881.1 | -
NTD7: 5'-nucleotidase (AMP) | AMP + H2O → Adenosine + Phosphate | cytosol | 3.1.3.5 | WP_092826140.1 | -
ADA: Adenosine deaminase | Adenosine + H+ + H2O → Inosine + Ammonium | cytosol | 3.5.4.4 | WP_092828932.1 | -
ADNK1: Adenosine kinase | Adenosine + ATP → ADP + AMP + H+ | cytosol | 2.7.1.74 | WP_092826370.1 | -
NTP3: Nucleoside-triphosphatase (GTP) | GTP + H2O → GDP + H+ + Phosphate | cytosol | 3.6.5.6 | WP_092825421.1 | -
NTPP2: Nucleoside triphosphate pyrophosphorylase (gtp) | GTP + H2O → GMP + H+ + Diphosphate | cytosol | 3.6.1.8 | WP_092825156.1 or WP_092825204.1 or WP_092825946.1 | -
NTPP6: Nucleoside triphosphate pyrophosphorylase (atp) | ATP + H2O → AMP + H+ + Diphosphate | cytosol | 3.6.1.8 | WP_092825156.1 | -
PDE1: 3',5'-cyclic-nucleotide phosphodiesterase | CAMP + H2O → AMP + H+ | cytosol | 3.1.4.53 | WP_092825487.1 or WP_092830791.1 | -
RNDR1: Ribonucleoside-diphosphate reductase (ADP) | ADP + Reduced thioredoxin → DADP + H2O + Oxidized thioredoxin | cytosol | 1.17.4.1 | WP_066318988.1 or WP_066322112.1 | -
DADK: Deoxyadenylate kinase | ATP + DAMP ⇌ ADP + DADP | cytosol | 2.7.4.3 | WP_092826110.1 or WP_092826370.1 | -
NDPK8: Nucleoside-diphosphate kinase (ATP:dADP) | ATP + DADP ⇌ ADP + DATP | cytosol | 2.7.4.6 | WP_066321880.1 or WP_092826370.1 | -
DATPHs: DATP amine hydrolysis (spontaneous) | DATP + H+ + H2O → DITP + Ammonium | cytosol | - | none (spontaneous) | -
NTPP10: Nucleoside triphosphate pyrophosphorylase (ditp) | DITP + H2O → DIMP + H+ + Diphosphate | cytosol | 3.6.1.66 | WP_092824992.1 | -
NTD12: 5'-nucleotidase (dIMP) | DIMP + H2O → Deoxyinosine + Phosphate | cytosol | - | WP_092826140.1 | -
NTPP5: Nucleoside triphosphate pyrophosphorylase (datp) | DATP + H2O → DAMP + H+ + Diphosphate | cytosol | 3.6.1.19 | WP_092825156.1 | -
NTD6: 5'-nucleotidase (dAMP) | DAMP + H2O → Deoxyadenosine + Phosphate | cytosol | 3.1.3.89 | WP_092826140.1 | -
DADA: Deoxyadenosine deaminase | Deoxyadenosine + H+ + H2O → Deoxyinosine + Ammonium | cytosol | 3.5.4.4 | WP_092828932.1 | -
RNDR1b: Ribonucleoside-diphosphate reductase (ADP) (glutaredoxin) | ADP + Glutaredoxin (reduced) → DADP + Glutaredoxin (oxidized) + H2O | cytosol | - | (WP_066320490.1 and WP_082926096.1 and WP_085918803.1) or (WP_074395926.1 and WP_082926096.1 and WP_085918803.1) | -
RNDR2: Ribonucleoside-diphosphate reductase (GDP) | GDP + Reduced thioredoxin → DGDP + H2O + Oxidized thioredoxin | cytosol | 1.17.4.1 | WP_066318988.1 or WP_066322112.1 or (WP_082926096.1 and WP_085918803.1) | -
DGK1: Deoxyguanylate kinase (dGMP:ATP) | ATP + DGMP ⇌ ADP + DGDP | cytosol | 2.7.4.8 | WP_066315783.1 or WP_092826924.1 | -
NDPK5: Nucleoside-diphosphate kinase (ATP:dGDP) | ATP + DGDP ⇌ ADP + DGTP | cytosol | 2.7.4.6 | WP_066321880.1 or WP_092826370.1 | -
NTPP1: Nucleoside triphosphate pyrophosphorylase (dgtp) | DGTP + H2O → DGMP + H+ + Diphosphate | cytosol | 3.6.1.19 | WP_092825156.1 or WP_092825204.1 or WP_092825946.1 | -
NTD8: 5'-nucleotidase (dGMP) | DGMP + H2O → Deoxyguanosine + Phosphate | cytosol | 3.1.3.89 | WP_092826140.1 | -
NTPTP1: Nucleoside triphosphate tripolyhydrolase | DGTP + H2O → Deoxyguanosine + Inorganic triphosphate | cytosol | 3.1.5.1 | WP_092830985.1 | -
RNDR2b: Ribonucleoside-diphosphate reductase (GDP) (glutaredoxin) | GDP + Glutaredoxin (reduced) → DGDP + Glutaredoxin (oxidized) + H2O | cytosol | - | (WP_066320490.1 and WP_082926096.1 and WP_085918803.1) or (WP_074395926.1 and WP_082926096.1 and WP_085918803.1) | -
RNDR4: Ribonucleoside-diphosphate reductase (UDP) | Reduced thioredoxin + UDP → DUDP + H2O + Oxidized thioredoxin | cytosol | 1.17.4.1 | WP_066318988.1 or WP_066322112.1 | -
RNDR4b: Ribonucleoside-diphosphate reductase (UDP) (glutaredoxin) | Glutaredoxin (reduced) + UDP → DUDP + Glutaredoxin (oxidized) + H2O | cytosol | - | (WP_066320490.1 and WP_082926096.1 and WP_085918803.1) or (WP_074395926.1 and WP_082926096.1 and WP_085918803.1) | -

Genes: WP_092828932.1, WP_092826370.1, WP_089706872.1, WP_092826112.1, WP_092827695.1, WP_092824390.1, WP_092826536.1, WP_092826964.1, WP_066321750.1, WP_092829881.1, WP_092829437.1, WP_092826110.1, WP_092828837.1, WP_066315783.1, WP_092826924.1, WP_066316481.1, WP_092824362.1, WP_092824511.1, WP_092824830.1, WP_092825286.1, WP_092825288.1, WP_092825545.1, WP_092825840.1, WP_092826068.1, WP_092826650.1, WP_092827731.1, WP_092828829.1, WP_092829048.1, WP_092829451.1, WP_092825218.1, WP_092826966.1, WP_092826970.1, WP_092827675.1, WP_092826807.1, WP_092828628.1, WP_066315419.1, WP_092828861.1, WP_092828622.1, WP_092828624.1, WP_092824509.1, WP_066321880.1, WP_092828409.1, WP_092828718.1, WP_092826140.1, WP_092825421.1, WP_092825156.1, WP_092825204.1, WP_092825946.1, WP_092824992.1, WP_092830985.1, WP_092825487.1, WP_092830791.1, WP_066318988.1, WP_066322112.1, WP_066320490.1, WP_082926096.1, WP_085918803.1, WP_074395926.1, WP_092824495.1, WP_092825559.1, WP_092827646.1, WP_092828865.1